A KEGG organism pathway
Organism: Pseudomonas fluorescens SBW25 (Prokaryotes > Bacteria > other Gammaproteobacteria > Pseudomonas)
Genes are placed on KEGG's reference pathway by orthology. The organism may not use every step.

Reaction sequence 1 (genes listed for only part of it):
Step 1: D-Glyceraldehyde 3-phosphate + Pyruvate <=> 1-Deoxy-D-xylulose 5-phosphate. Pyruvate + D-Glyceraldehyde 3-phosphate <=> 1-Deoxy-D-xylulose 5-phosphate + CO2 (R05636, EC 2.2.1.7). Catalysed by 1-deoxy-D-xylulose-5-phosphate synthase: dxs (PFLU_5462).
Step 2: 1-Deoxy-D-xylulose 5-phosphate => 2-C-Methyl-D-erythritol 4-phosphate. 2-C-Methyl-D-erythritol 4-phosphate + NADP+ <=> 1-Deoxy-D-xylulose 5-phosphate + NADPH + H+ (R05688, EC 1.1.1.267). Catalysed by 1-deoxy-D-xylulose-5-phosphate reductoisomerase: dxr (PFLU_1276).
Step 3: 2-C-Methyl-D-erythritol 4-phosphate => 4-(Cytidine 5'-diphospho)-2-C-methyl-D-erythritol. 2-C-Methyl-D-erythritol 4-phosphate + CTP <=> 4-(Cytidine 5'-diphospho)-2-C-methyl-D-erythritol + Diphosphate (R05633, EC 2.7.7.60). Catalysed by 2-C-methyl-D-erythritol 4-phosphate cytidylyltransferase: ispD (PFLU_1293).
Step 4: 4-(Cytidine 5'-diphospho)-2-C-methyl-D-erythritol => 2-Phospho-4-(cytidine 5'-diphospho)-2-C-methyl-D-erythritol. 4-(Cytidine 5'-diphospho)-2-C-methyl-D-erythritol + ATP <=> 2-Phospho-4-(cytidine 5'-diphospho)-2-C-methyl-D-erythritol + ADP (R05634, EC 2.7.1.148). Catalysed by 4-diphosphocytidyl-2-C-methyl-D-erythritol kinase: ispE (PFLU_0733).
Step 5: 2-Phospho-4-(cytidine 5'-diphospho)-2-C-methyl-D-erythritol => 2-C-Methyl-D-erythritol 2,4-cyclodiphosphate. 2-Phospho-4-(cytidine 5'-diphospho)-2-C-methyl-D-erythritol <=> 2-C-Methyl-D-erythritol 2,4-cyclodiphosphate + CMP (R05637, EC 4.6.1.12). Catalysed by 2-C-methyl-D-erythritol 2,4-cyclodiphosphate synthase: ispF (PFLU_1297).
Step 6: 2-C-Methyl-D-erythritol 2,4-cyclodiphosphate => 1-Hydroxy-2-methyl-2-butenyl 4-diphosphate. 2-C-Methyl-D-erythritol 2,4-cyclodiphosphate + 2 Reduced ferredoxin <=> 1-Hydroxy-2-methyl-2-butenyl 4-diphosphate + H2O + 2 Oxidized ferredoxin (R08689, EC 1.17.7.1). Catalysed by (E)-4-hydroxy-3-methylbut-2-enyl-diphosphate synthase: PFLU_5057. Alternatively: 1-Hydroxy-2-methyl-2-butenyl 4-diphosphate + H2O + Oxidized flavodoxin <=> 2-C-Methyl-D-erythritol 2,4-cyclodiphosphate + Reduced flavodoxin (R10859, EC 1.17.7.3). Catalysed by (E)-4-hydroxy-3-methylbut-2-enyl-diphosphate synthase: PFLU_5057.
Step 7: 1-Hydroxy-2-methyl-2-butenyl 4-diphosphate => Isopentenyl diphosphate. 1-Hydroxy-2-methyl-2-butenyl 4-diphosphate + 2 Reduced ferredoxin + 2 H+ <=> Isopentenyl diphosphate + 2 Oxidized ferredoxin + H2O (R05884, EC 1.17.7.4). Catalysed by 4-hydroxy-3-methylbut-2-en-1-yl diphosphate reductase: ispH (PFLU_0771).
Step 8: Isopentenyl diphosphate <=> Dimethylallyl diphosphate. Reaction R01123. No gene is listed for this step.

Reaction sequence 2:
Step 1: Dimethylallyl diphosphate + Isopentenyl diphosphate => Geranyl diphosphate. Dimethylallyl diphosphate + Isopentenyl diphosphate <=> Diphosphate + Geranyl diphosphate (R01658, EC 2.5.1.1). Catalysed by geranylgeranyl diphosphate synthase, type II: ispA (PFLU_5461).
Step 2: Geranyl diphosphate + Isopentenyl diphosphate => trans,trans-Farnesyl diphosphate. Geranyl diphosphate + Isopentenyl diphosphate <=> Diphosphate + trans,trans-Farnesyl diphosphate (R02003, EC 2.5.1.10). Catalysed by geranylgeranyl diphosphate synthase, type II: ispA.
Step 3: trans,trans-Farnesyl diphosphate + Isopentenyl diphosphate => Geranylgeranyl diphosphate. trans,trans-Farnesyl diphosphate + Isopentenyl diphosphate <=> Diphosphate + Geranylgeranyl diphosphate (R02061, EC 2.5.1.29). Catalysed by geranylgeranyl diphosphate synthase, type II: ispA.

Further reactions:
- Acetyl-CoA <=> Acetoacetyl-CoA. 2 Acetyl-CoA <=> CoA + Acetoacetyl-CoA (R00238, EC 2.3.1.9). Catalysed by acetyl-CoA C-acetyltransferase: PFLU_0655, PFLU_2150, PFLU_3028, PFLU_3297, PFLU_3526, PFLU_4662.
- trans-Anhydromevalonate 5-phosphate => Isopentenyl phosphate. trans-Anhydromevalonate 5-phosphate <=> Isopentenyl phosphate + CO2 (R12895, EC 4.1.1.126). Catalysed by flavin prenyltransferase: PFLU_5438.
- 1-Hydroxy-2-methyl-2-butenyl 4-diphosphate => Dimethylallyl diphosphate. Dimethylallyl diphosphate + 2 Oxidized ferredoxin + H2O <=> 1-Hydroxy-2-methyl-2-butenyl 4-diphosphate + 2 Reduced ferredoxin + 2 H+ (R08210, EC 1.17.7.4). Catalysed by 4-hydroxy-3-methylbut-2-en-1-yl diphosphate reductase: ispH.
- trans,trans-Farnesyl diphosphate => di-trans,poly-cis-Undecaprenyl diphosphate. trans,trans-Farnesyl diphosphate + 8 Isopentenyl diphosphate <=> di-trans,poly-cis-Undecaprenyl diphosphate + 8 Diphosphate (R06447, EC 2.5.1.31). Catalysed by undecaprenyl diphosphate synthase: uppS (PFLU_1274).
- trans,trans-Farnesyl diphosphate => all-trans-Octaprenyl diphosphate. trans,trans-Farnesyl diphosphate + 5 Isopentenyl diphosphate <=> all-trans-Octaprenyl diphosphate + 5 Diphosphate (R09248, EC 2.5.1.90). Catalysed by octaprenyl-diphosphate synthase: PFLU_5172.

Compounds on the reference map, across all species:
Pyruvate; Acetyl-CoA; D-Glyceraldehyde 3-phosphate; Isopentenyl diphosphate; Dimethylallyl diphosphate; Acetoacetyl-CoA; Geranyl diphosphate; Geranylgeranyl diphosphate; (S)-3-Hydroxy-3-methylglutaryl-CoA; (R)-Mevalonate; trans,trans-Farnesyl diphosphate; (R)-5-Phosphomevalonate; (2E,6E)-Farnesol; (R)-5-Diphosphomevalonate; all-trans-Hexaprenyl diphosphate; cis-1,4-Polyisoprene; 2-trans,6-trans-Farnesal; all-trans-Nonaprenyl diphosphate; all-trans-Octaprenyl diphosphate; all-trans-Heptaprenyl diphosphate; Protein C-terminal S-farnesyl-L-cysteine; di-trans,poly-cis-Undecaprenyl diphosphate; Protein C-terminal S-farnesyl-L-cysteine methyl ester; Phytyl diphosphate; ditrans,polycis-Polyprenyl diphosphate; Polyprenol; 2-C-Methyl-D-erythritol 4-phosphate; 4-(Cytidine 5'-diphospho)-2-C-methyl-D-erythritol; 2-Phospho-4-(cytidine 5'-diphospho)-2-C-methyl-D-erythritol; 1-Deoxy-D-xylulose 5-phosphate; 2-C-Methyl-D-erythritol 2,4-cyclodiphosphate; 1-Hydroxy-2-methyl-2-butenyl 4-diphosphate; Isoprene; 2-cis,6-trans-Farnesyl diphosphate; all-trans-Decaprenyl diphosphate; trans,octacis-Decaprenyl diphosphate; Farnesylcysteine; 2-cis,6-cis-Farnesyl diphosphate; tritrans,heptacis-Undecaprenyl diphosphate; trans,polycis-Polyprenyl diphosphate; S-Farnesyl protein; trans,trans-Farnesyl phosphate; Isopentenyl phosphate; (R)-Mevalonate 3-phosphate; (R)-Mevalonate 3,5-bisphosphate; trans-Anhydromevalonate 5-phosphate

The pathway described above: Terpenoid backbone biosynthesis - Pseudomonas fluorescens SBW25
KEGG pathway pfs00900
Class: Metabolism > Metabolism of terpenoids and polyketides

Terpenoids, also known as isoprenoids, are a large class of natural products consisting of isoprene (C5) units. There are two biosynthetic pathways, the mevalonate pathway and the non-mevalonate pathway or the MEP/DOXP pathway, for the terpenoid building blocks: isopentenyl diphosphate (IPP) and dimethylallyl diphosphate (DMAPP). The action of prenyltransferases then generates higher-order building blocks: geranyl diphosphate (GPP), farsenyl diphosphate (FPP), and geranylgeranyl diphosphate (GGPP), which are the precursors of monoterpenoids (C10), sesquiterpenoids (C15), and diterpenoids (C20), respectively. Condensation of these building blocks gives rise to the precursors of sterols (C30) and carotenoids (C40). The MEP/DOXP pathway is absent in higher animals and fungi, but in green plants the MEP/DOXP and mevalonate pathways co-exist in separate cellular compartments. The MEP/DOXP pathway, operating in the plastids, is responsible for the formation of essential oil monoterpenes and linalyl acetate, some sesquiterpenes, diterpenes, and carotenoids and phytol. The mevalonate pathway, operating in the cytosol, gives rise to triterpenes, sterols, and most sesquiterpenes.

Related pathways:
- Glycolysis / Gluconeogenesis; Ubiquinone and other terpenoid-quinone biosynthesis; Cysteine and methionine metabolism
